Blood group biosynthesis in Macaca mulatta
Subsystem of 9544 (GEMsforTrophicLevels), a genome-scale metabolic model of Macaca mulatta. It holds 47 reactions and 14 genes.

1. HMR_8275, EC 2.4.1.206
   LacCer pool + UDP-N-acetylglucosamine → H+ + lc3Cer + UDP  (Golgi apparatus)
   Genes: B3GNT5

2. HMR_8276, EC 2.4.1.-
   lc3Cer + UDP-galactose → H+ + lc4Cer + UDP  (Golgi apparatus)
   Genes: B3GALT5

3. HMR_8262, EC 2.4.1.69
   GDP-L-fucose + lc4Cer → GDP + H+ + type I H glycolipid  (Golgi apparatus)
   Genes: FUT1 or FUT2

4. HMR_8263
   type I H glycolipid + UDP-N-acetyl-D-galactosamine → H+ + type I A glycolipid + UDP  (Golgi apparatus)
   Genes: ABO

5. HMR_8264, EC 2.4.1.65
   GDP-L-fucose + type I A glycolipid → fucacgalfucgalacglcgalgluside heparan sulfate + GDP + H+  (Golgi apparatus)
   Genes: ENSMMUG00000050702

6. HMR_8267, EC 2.4.1.40
   type I H glycolipid + UDP-galactose → H+ + type I B glycolipid + UDP  (Golgi apparatus)
   Genes: ABO

7. HMR_8268, EC 2.4.1.65
   GDP-L-fucose + type I B glycolipid → fucgalfucgalacglcgalgluside heparan sulfate + GDP + H+  (Golgi apparatus)
   Genes: ENSMMUG00000050702

8. 3-Galactosyl-N-Acetylglucosaminide 4-Alpha-L-Fucosyltransferase (HMR_8271), EC 2.4.1.65
   GDP-L-fucose + type I H glycolipid → GDP + glycolipid + H+  (Golgi apparatus)
   Genes: ENSMMUG00000050702

9. HMR_8318, EC 2.4.99.6
   CMP-N-acetylneuraminate + lc4Cer → acngalacglcgalgluside heparan sulfate + CMP + H+  (Golgi apparatus)
   Genes: ST3GAL4 or ST3GAL3

10. HMR_8277, EC 2.4.1.-
   lc3Cer + UDP-galactose → H+ + lactoneotetraosylceramide + UDP  (Golgi apparatus)
   Genes: B3GNT3

11. HMR_8278, EC 2.4.1.-
   lactoneotetraosylceramide + UDP-N-acetylglucosamine → H+ + nLc5Cer + UDP  (Golgi apparatus)
   Genes: B3GNT2

12. HMR_8279, EC 2.4.1.-
   nLc5Cer [Golgi apparatus] + UDP-galactose [Golgi apparatus] → H+ [Golgi apparatus] + nLc6Cer [cytosol] + UDP [Golgi apparatus]
   Genes: B3GNT3

13. UDP-GlcNac:Betagal Beta-1, 3-N-Acetylglucosaminyltransferase 3, Golgi Apparatus (B3GNT312g)
   nLc5Cer + UDP-galactose → H+ + nLc6Cer + UDP  (Golgi apparatus)
   Genes: B3GNT3
   Evidence: PMID 10072769

14. HMR_8291, EC 2.4.1.69
   GDP-L-fucose + nLc6Cer → GDP + H+ + VI2Fuc-nLc6  (Golgi apparatus)
   Genes: FUT1 or FUT2

15. HMR_8292, EC 2.4.1.40
   UDP-N-acetyl-D-galactosamine + VI2Fuc-nLc6 → acgalfucgalacglcgal14acglcgalgluside heparan sulfate + H+ + UDP  (Golgi apparatus)
   Genes: ABO

16. HMR_8293, EC 2.4.1.-
   acgalfucgalacglcgal14acglcgalgluside heparan sulfate + UDP-galactose → galacgalfucgalacglcgal14acglcgalgluside heparan sulfate + H+ + UDP  (Golgi apparatus)
   Genes: B3GNT3

17. HMR_8294, EC 2.4.1.69
   galacgalfucgalacglcgal14acglcgalgluside heparan sulfate + GDP-L-fucose → fucgalacgalfucgalacglcgal14acglcgalgluside heparan sulfate + GDP + H+  (Golgi apparatus)
   Genes: FUT1 or FUT2

18. HMR_8295, EC 2.4.1.40
   fucgalacgalfucgalacglcgal14acglcgalgluside heparan sulfate + UDP-N-acetyl-D-galactosamine → H+ + type IIIAb + UDP  (Golgi apparatus)
   Genes: ABO

19. HMR_8298, EC 2.4.1.40
   UDP-galactose + VI2Fuc-nLc6 → galfucgalacglcgal14acglcgalgluside heparan sulfate + H+ + UDP  (Golgi apparatus)
   Genes: ABO

20. HMR_8330, EC 2.4.1.-
   GDP-L-fucose + VI2Fuc-nLc6 → fucfucgalacglcgal14acglcgalgluside heparan sulfate + GDP + H+  (Golgi apparatus)
   Genes: FUT9

21. HMR_8331, EC 2.4.1.-
   fucfucgalacglcgal14acglcgalgluside heparan sulfate + GDP-L-fucose → fucfucfucgalacglcgal14acglcgalgluside heparan sulfate + GDP + H+  (Golgi apparatus)
   Genes: FUT9

22. HMR_8305
   nLc6Cer + UDP-N-acetylglucosamine → H+ + nLc7Cer + UDP  (Golgi apparatus)
   Genes: B3GNT2

23. HMR_8306, EC 2.4.1.-
   nLc7Cer + UDP-galactose → H+ + nLc8Cer + UDP  (Golgi apparatus)
   Genes: B3GNT3

24. HMR_8307, EC 2.4.1.-
   GDP-L-fucose + nLc8Cer → fucgalacglc13galacglcgal14acglcgalgluside heparan sulfate + GDP + H+  (Golgi apparatus)
   Genes: FUT9

25. HMR_8308, EC 2.4.1.-
   fucgalacglc13galacglcgal14acglcgalgluside heparan sulfate + GDP-L-fucose → fucfucgalacglc13galacglcgal14acglcgalgluside heparan sulfate + GDP + H+  (Golgi apparatus)
   Genes: FUT9

26. HMR_8309, EC 2.4.1.-
   fucfucgalacglc13galacglcgal14acglcgalgluside heparan sulfate + GDP-L-fucose → fucfucfucgalacglc13galacglcgal14acglcgalgluside heparan sulfate + GDP + H+  (Golgi apparatus)
   Genes: FUT9

27. HMR_8316, EC 2.4.1.150
   nLc6Cer + UDP-N-acetylglucosamine → G00077 + H+ + UDP  (Golgi apparatus)
   Genes: GCNT2

28. HMR_8317, EC 2.4.1.-
   G00077 [Golgi apparatus] + UDP-galactose [Golgi apparatus] → H+ [cytosol] + iso-nLc8Cer [cytosol] + UDP [Golgi apparatus]
   Genes: B3GNT3

29. UDP-GlcNac:Betagal Beta-1, 3-N-Acetylglucosaminyltransferase 3, Golgi Apparatus (B3GNT314g)
   G00077 + UDP-galactose → H+ + UDP + I-Antigen  (Golgi apparatus)
   Genes: B3GNT3
   Evidence: PMID 10072769

30. Galactoside 2-Alpha-L-Fucosyltransferase 1 (FUT18g), EC 2.4.1.69
   2 GDP-L-fucose + I-Antigen → fucfucgalacglcgalacglcgal14acglcgalgluside heparan sulfate + 2 GDP + 2 H+  (Golgi apparatus)
   Genes: FUT1
   Evidence: PMID 2118655

31. HMR_8302, EC 2.4.1.40
   fucfucgalacglcgalacglcgal14acglcgalgluside heparan sulfate + 2 UDP-galactose → galgalfucfucgalacglcgalacglcgal14acglcgalgluside heparan sulfate + 2 H+ + 2 UDP  (Golgi apparatus)
   Genes: ABO

32. HMR_8332, EC 2.4.1.-
   GDP-L-fucose + nLc6Cer → GDP + H+ + V3Fuc-nLc6Cer  (Golgi apparatus)
   Genes: FUT9

33. HMR_8333, EC 2.4.1.-
   GDP-L-fucose + V3Fuc-nLc6Cer → fucfuc132galacglcgal14acglcgalgluside heparan sulfate + GDP + H+  (Golgi apparatus)
   Genes: FUT9

34. HMR_8334, EC 2.4.1.-
   GDP-L-fucose + nLc6Cer → GDP + H+ + III3Fuc-nLc6Cer  (Golgi apparatus)
   Genes: FUT9

35. HMR_8337, EC 2.4.99.10
   CMP-N-acetylneuraminate + nLc6Cer → CMP + H+ + VI3NeuAc-nLc6Cer  (Golgi apparatus)
   Genes: ST3GAL6

36. HMR_8280, EC 2.4.1.69
   GDP-L-fucose + lactoneotetraosylceramide → GDP + H+ + type II H glycolipid  (Golgi apparatus)
   Genes: FUT1 or FUT2

37. HMR_8281, EC 2.4.1.40
   type II H glycolipid + UDP-galactose → galfuc12gal14acglcgalgluside heparan sulfate + H+ + UDP  (Golgi apparatus)
   Genes: ABO

38. HMR_8284, EC 2.4.1.40
   type II H glycolipid + UDP-N-acetyl-D-galactosamine → acgalfuc12gal14acglcgalgluside heparan sulfate + H+ + UDP  (Golgi apparatus)
   Genes: ABO

39. HMR_8285, EC 2.4.1.-
   acgalfuc12gal14acglcgalgluside heparan sulfate + UDP-galactose → galacgalfuc12gal14acglcgalgluside heparan sulfate + H+ + UDP  (Golgi apparatus)
   Genes: B3GNT3

40. HMR_8286, EC 2.4.1.69
   galacgalfuc12gal14acglcgalgluside heparan sulfate + GDP-L-fucose → GDP + H+ + type III H glycolipid  (Golgi apparatus)
   Genes: FUT1 or FUT2

41. HMR_8288, EC 2.4.1.40
   type III H glycolipid + UDP-N-acetyl-D-galactosamine → H+ + type III A glycolipid + UDP  (Golgi apparatus)
   Genes: ABO

42. HMR 8287 (HMR_8287), EC 2.4.1.-
   GDP-L-fucose + type II H glycolipid → GDP + glycolipid + H+  (Golgi apparatus)
   Genes: FUT9

43. Alpha- (1, 3)-Fucosyltransferase (FUT93g), EC 2.4.1.152
   GDP-L-fucose + type II H glycolipid → GDP + H+ + Ley Glycolipid  (Golgi apparatus)
   Genes: FUT9
   Evidence: PMID 10386598

44. HMR_8322, EC 2.4.1.-
   GDP-L-fucose + lactoneotetraosylceramide → GDP + H+ + lacto-N-fucopentaosyl-III-ceramide  (Golgi apparatus)
   Genes: FUT9

45. HMR_8325, EC 2.4.99.10
   CMP-N-acetylneuraminate + lactoneotetraosylceramide → CMP + H+ + sialyl-3-paragloboside  (Golgi apparatus)
   Genes: ST3GAL6

46. HMR_8326, EC 2.4.1.-
   GDP-L-fucose + sialyl-3-paragloboside → GDP + H+ + IV3NeuAc,III3Fuc-nLc4Cer  (Golgi apparatus)
   Genes: FUT9

47. HMR_8327, EC 2.4.99.-
   CMP-N-acetylneuraminate + sialyl-3-paragloboside → 3,8-LD1 + CMP + H+  (Golgi apparatus)
   Genes: ST8SIA5